One subsystem of ecMitoYeast_batch (mitoYeast-GEM), a genome-scale metabolic model of Saccharomyces cerevisiae S288C: 156 reactions and 62 genes.

1. 3',5'-cyclic-nucleotide phosphodiesterase (No1)
   3',5'-cyclic dAMP + H2O + 4.1459e-05 holo_prot_P06776 => dAMP + H+  (cytoplasm)
   Genes: PDE2

2. 3',5'-cyclic-nucleotide phosphodiesterase (No1)
   3',5'-cyclic IMP + H2O + 4.1459e-05 holo_prot_P06776 => H+ + IMP  (cytoplasm)
   Genes: PDE2

3. 5'-nucleotidase (IMP) (No1)
   H2O + IMP + 7.391e-07 holo_prot_Q99312 => inosine + phosphate  (cytoplasm)
   Genes: ISN1

4. inosine phosphorylase (No1)
   inosine + phosphate + 2.3343e-06 holo_prot_Q05788 => alpha-D-ribose 1-phosphate(2-) + hypoxanthine  (cytoplasm)
   Genes: PNP1

5. phosphopentomutase (arm)
   alpha-D-ribose 1-phosphate(2-) => pmet_r_0907  (cytoplasm)
   Genes: PGM1 or PGM2 or PRM15

6. phosphopentomutase (No1)
   1.292e-06 holo_prot_P33401 + pmet_r_0907 => ribose-5-phosphate  (cytoplasm)
   Genes: PGM1

7. phosphoribosylpyrophosphate synthetase (arm)
   ATP + ribose-5-phosphate => pmet_r_0916  (cytoplasm)
   Genes: (PRS1 and PRS2) or (PRS1 and PRS3) or (PRS1 and PRS4) or (PRS2 and PRS5) or (PRS4 and PRS5)

8. phosphoribosylpyrophosphate synthetase (No1)
   0.00042088 holo_prot_P32895 + 0.00042088 holo_prot_P38620 + pmet_r_0916 => AMP + H+ + PRPP  (cytoplasm)
   Genes: PRS1 and PRS2

9. adenine phosphoribosyltransferase (arm)
   adenine + PRPP => pmet_r_0139  (cytoplasm)
   Genes: APT2 or APT1

10. adenine phosphoribosyltransferase (No1)
   9.9206e-05 holo_prot_P36973 + pmet_r_0139 => AMP + diphosphate  (cytoplasm)
   Genes: APT2

11. adenine phosphoribosyltransferase (No2)
   9.9206e-05 holo_prot_P49435 + pmet_r_0139 => AMP + diphosphate  (cytoplasm)
   Genes: APT1

12. guanine phosphoribosyltransferase (No1)
   guanine + PRPP + 3.6216e-06 holo_prot_Q04178 => diphosphate + GMP  (cytoplasm)
   Genes: HPT1

13. guanylate kinase (No1)
   ATP + GMP + 7.0502e-07 holo_prot_P15454 => ADP + GDP  (cytoplasm)
   Genes: GUK1

14. guanylate kinase (GMP:dATP) (No1)
   dATP + GMP + 7.0502e-07 holo_prot_P15454 => dADP + GDP  (cytoplasm)
   Genes: GUK1

15. nucleoside diphosphate kinase (No1)
   ATP + dADP + 1.0522e-06 holo_prot_P36010 => ADP + dATP  (cytoplasm)
   Genes: YNK1

16. guanylate kinase (GMP:dATP) (reversible) (No1)
   dADP + GDP + 7.0502e-07 holo_prot_P15454 => dATP + GMP  (cytoplasm)
   Genes: GUK1

17. hypoxanthine phosphoribosyltransferase (Hypoxanthine) (No1)
   hypoxanthine + PRPP + 0.00010684 holo_prot_Q04178 => diphosphate + IMP  (cytoplasm)
   Genes: HPT1

18. adenylosuccinate synthase (No1)
   GTP + IMP + L-aspartate + 5.0505e-05 holo_prot_P80210 => adenylo-succinate + GDP + 2 H+ + phosphate  (cytoplasm)
   Genes: ADE12

19. adenylosuccinate lyase (No1)
   adenylo-succinate + 3.7037e-05 holo_prot_Q05911 => AMP + fumarate  (cytoplasm)
   Genes: ADE13

20. adenylosuccinate lyase (reversible) (No1)
   AMP + fumarate + 9.5785e-05 holo_prot_Q05911 => adenylo-succinate  (cytoplasm)
   Genes: ADE13

21. IMP dehydrogenase (arm)
   H2O + IMP + NAD => pmet_r_0565  (cytoplasm)
   Genes: IMD2 or IMD3 or IMD4

22. IMP dehydrogenase (No1)
   0.00011292 holo_prot_P38697 + pmet_r_0565 => H+ + NADH + xanthosine-5-phosphate  (cytoplasm)
   Genes: IMD2

23. GMP synthase (No1)
   ATP + H2O + L-glutamine + xanthosine-5-phosphate + 0.00064599 holo_prot_P38625 => AMP + diphosphate + GMP + 2 H+ + L-glutamate  (cytoplasm)
   Genes: GUA1

24. IMP dehydrogenase (No2)
   0.00011292 holo_prot_P50095 + pmet_r_0565 => H+ + NADH + xanthosine-5-phosphate  (cytoplasm)
   Genes: IMD3

25. IMP dehydrogenase (No3)
   0.00011292 holo_prot_P50094 + pmet_r_0565 => H+ + NADH + xanthosine-5-phosphate  (cytoplasm)
   Genes: IMD4

26. inosine monophosphate cyclohydrolase (reversible) (arm)
   H2O + IMP => pmet_r_0570_REV  (cytoplasm)
   Genes: ADE16 or ADE17

27. inosine monophosphate cyclohydrolase (reversible) (No1)
   3.23e-05 holo_prot_P54113 + pmet_r_0570_REV => phosphoribosyl-formamido-carboxamide  (cytoplasm)
   Genes: ADE16

28. inosine monophosphate cyclohydrolase (arm)
   phosphoribosyl-formamido-carboxamide => pmet_r_0570  (cytoplasm)
   Genes: ADE16 or ADE17

29. inosine monophosphate cyclohydrolase (No1)
   3.23e-05 holo_prot_P54113 + pmet_r_0570 => H2O + IMP  (cytoplasm)
   Genes: ADE16

30. inosine monophosphate cyclohydrolase (No2)
   3.23e-05 holo_prot_P38009 + pmet_r_0570 => H2O + IMP  (cytoplasm)
   Genes: ADE17

31. phosphoribosylaminoimidazolecarboxamide formyltransferase (reversible) (arm)
   phosphoribosyl-formamido-carboxamide + THF => pmet_r_0912_REV  (cytoplasm)
   Genes: ADE16 or ADE17

32. phosphoribosylaminoimidazolecarboxamide formyltransferase (reversible) (No1)
   3.23e-05 holo_prot_P54113 + pmet_r_0912_REV => 10-formyl-THF + AICAR  (cytoplasm)
   Genes: ADE16

33. glycinamide ribotide transformylase (No1)
   10-formyl-THF + 5-phospho-ribosyl-glycineamide + 3.7037e-05 holo_prot_P04161 => 5'-phosphoribosyl-N-formylglycineamide + H+ + THF  (cytoplasm)
   Genes: ADE8

34. 5'-phosphoribosylformyl glycinamidine synthetase (No1)
   5'-phosphoribosyl-N-formylglycineamide + ATP + H2O + L-glutamine + 5.48158e-05 holo_prot_P38972 => 5'-phosphoribosyl-N-formylglycineamidine + ADP + H+ + L-glutamate + phosphate  (cytoplasm)
   Genes: ADE6

35. phopshoribosylaminoimidazole synthetase (No1)
   5'-phosphoribosyl-N-formylglycineamidine + ATP + 3.9683e-05 holo_prot_P07244 => 5'-phosphoribosyl-5-aminoimidazole + ADP + 2 H+ + phosphate  (cytoplasm)
   Genes: ADE57

36. phosphoribosylaminoimidazole-carboxylase (No1)
   5'-phosphoribosyl-5-aminoimidazole + ATP + carbon dioxide + H2O + 6.9444e-06 holo_prot_P21264 => ADP + H+ + phosphate + phosphoribosyl-carboxy-aminoimidazole  (cytoplasm)
   Genes: ADE2

37. phosphoribosyl amino imidazolesuccinocarbozamide synthetase (No1)
   ATP + L-aspartate + phosphoribosyl-carboxy-aminoimidazole + 3.5879e-06 holo_prot_P27616 => 5'-phosphoribosyl-4-(N-succinocarboxamide)-5-aminoimidazole + ADP + H+ + phosphate  (cytoplasm)
   Genes: ADE1

38. adenylosuccinate lyase (AICAR) (No1)
   5'-phosphoribosyl-4-(N-succinocarboxamide)-5-aminoimidazole + 3.7037e-05 holo_prot_Q05911 => AICAR + fumarate  (cytoplasm)
   Genes: ADE13

39. phosphoribosylaminoimidazolecarboxamide formyltransferase (arm)
   10-formyl-THF + AICAR => pmet_r_0912  (cytoplasm)
   Genes: ADE16 or ADE17

40. phosphoribosylaminoimidazolecarboxamide formyltransferase (No1)
   3.23e-05 holo_prot_P54113 + pmet_r_0912 => phosphoribosyl-formamido-carboxamide + THF  (cytoplasm)
   Genes: ADE16

41. phosphoribosylaminoimidazolecarboxamide formyltransferase (No2)
   3.23e-05 holo_prot_P38009 + pmet_r_0912 => phosphoribosyl-formamido-carboxamide + THF  (cytoplasm)
   Genes: ADE17

42. phosphoribosylaminoimidazolecarboxamide formyltransferase (reversible) (No2)
   3.23e-05 holo_prot_P38009 + pmet_r_0912_REV => 10-formyl-THF + AICAR  (cytoplasm)
   Genes: ADE17

43. inosine monophosphate cyclohydrolase (reversible) (No2)
   3.23e-05 holo_prot_P38009 + pmet_r_0570_REV => phosphoribosyl-formamido-carboxamide  (cytoplasm)
   Genes: ADE17

44. phosphoribosylpyrophosphate amidotransferase (No1)
   H2O + L-glutamine + PRPP + 4.99481e-06 holo_prot_P04046 => 5-phosphoribosylamine + diphosphate + L-glutamate  (cytoplasm)
   Genes: ADE4

45. phosphoribosylglycinamidine synthetase (No1)
   5-phosphoribosylamine + ATP + L-glycine + 3.9683e-05 holo_prot_P07244 => 5-phospho-ribosyl-glycineamide + ADP + H+ + phosphate  (cytoplasm)
   Genes: ADE57

46. phosphoribosylpyrophosphate synthetase (No2)
   0.00042088 holo_prot_P32895 + 0.00042088 holo_prot_P38689 + pmet_r_0916 => AMP + H+ + PRPP  (cytoplasm)
   Genes: PRS1 and PRS3

47. phosphoribosylpyrophosphate synthetase (No3)
   0.00042088 holo_prot_P32895 + 0.00042088 holo_prot_P38063 + pmet_r_0916 => AMP + H+ + PRPP  (cytoplasm)
   Genes: PRS1 and PRS4

48. phosphoribosylpyrophosphate synthetase (No4)
   0.00042088 holo_prot_P38620 + 0.00042088 holo_prot_Q12265 + pmet_r_0916 => AMP + H+ + PRPP  (cytoplasm)
   Genes: PRS2 and PRS5

49. phosphoribosylpyrophosphate synthetase (No5)
   0.00042088 holo_prot_P38063 + 0.00042088 holo_prot_Q12265 + pmet_r_0916 => AMP + H+ + PRPP  (cytoplasm)
   Genes: PRS4 and PRS5

50. phosphopentomutase (reversible) (arm)
   ribose-5-phosphate => pmet_r_0907_REV  (cytoplasm)
   Genes: PGM1 or PGM2 or PRM15

51. phosphopentomutase (reversible) (No1)
   1.292e-06 holo_prot_P33401 + pmet_r_0907_REV => alpha-D-ribose 1-phosphate(2-)  (cytoplasm)
   Genes: PGM1

52. guanosine phosphorylase (reversible) (No1)
   alpha-D-ribose 1-phosphate(2-) + guanine + 1.7581e-06 holo_prot_Q05788 => guanosine + phosphate  (cytoplasm)
   Genes: PNP1

53. guanosine phosphorylase (No1)
   guanosine + phosphate + 4.7081e-06 holo_prot_Q05788 => alpha-D-ribose 1-phosphate(2-) + guanine  (cytoplasm)
   Genes: PNP1

54. inosine phosphorylase (reversible) (No1)
   alpha-D-ribose 1-phosphate(2-) + hypoxanthine + 2.1872e-06 holo_prot_Q05788 => inosine + phosphate  (cytoplasm)
   Genes: PNP1

55. guanine deaminase (No1)
   guanine + H+ + H2O + 4.2801e-07 holo_prot_Q07729 => 9H-xanthine + ammonium  (cytoplasm)
   Genes: GUD1

56. phosphopentomutase (reversible) (No2)
   1.292e-06 holo_prot_P37012 + pmet_r_0907_REV => alpha-D-ribose 1-phosphate(2-)  (cytoplasm)
   Genes: PGM2

57. phosphopentomutase (reversible) (No3)
   1.6057e-06 holo_prot_Q03262 + pmet_r_0907_REV => alpha-D-ribose 1-phosphate(2-)  (cytoplasm)
   Genes: PRM15

58. phosphopentomutase (No2)
   1.292e-06 holo_prot_P37012 + pmet_r_0907 => ribose-5-phosphate  (cytoplasm)
   Genes: PGM2

59. phosphopentomutase (No3)
   1.6057e-06 holo_prot_Q03262 + pmet_r_0907 => ribose-5-phosphate  (cytoplasm)
   Genes: PRM15

60. 3',5'-cyclic-nucleotide phosphodiesterase (No1)
   3',5'-cyclic GMP + H2O + 4.1459e-05 holo_prot_P06776 => GMP + H+  (cytoplasm)
   Genes: PDE2

61. 3',5'-cyclic-nucleotide phosphodiesterase (No1)
   3',5'-cyclic CMP + H2O + 4.1459e-05 holo_prot_P06776 => CMP + H+  (cytoplasm)
   Genes: PDE2

62. adenine deaminase (No1)
   adenine + H+ + H2O + 5.0505e-05 holo_prot_P53909 => ammonium + hypoxanthine  (cytoplasm)
   Genes: AAH1

63. adenosine deaminase (No1)
   adenosine + H+ + H2O + 5.0505e-05 holo_prot_P53909 => ammonium + inosine  (cytoplasm)
   Genes: AAH1

64. adenosine kinase (No1)
   adenosine + ATP + 1.0893e-05 holo_prot_P47143 => ADP + AMP + H+  (cytoplasm)
   Genes: ADO1

65. adenosine monophosphate deaminase (No1)
   AMP + H+ + H2O + 5.8492e-07 holo_prot_P15274 => ammonium + IMP  (cytoplasm)
   Genes: AMD1

66. adenylate cyclase (No1)
   ATP + 8.1699e-06 holo_prot_P08678 => 3',5'-cyclic AMP + diphosphate  (cytoplasm)
   Genes: CYR1

67. 3',5'-cyclic-nucleotide phosphodiesterase (arm)
   3',5'-cyclic AMP + H2O => pmet_r_0033  (cytoplasm)
   Genes: PDE1 or PDE2

68. 3',5'-cyclic-nucleotide phosphodiesterase (No1)
   1.3228e-05 holo_prot_P22434 + pmet_r_0033 => AMP + H+  (cytoplasm)
   Genes: PDE1

69. 3',5'-cyclic-nucleotide phosphodiesterase (No2)
   4.1459e-05 holo_prot_P06776 + pmet_r_0033 => AMP + H+  (cytoplasm)
   Genes: PDE2

70. adenylate kinase (arm)
   AMP + ATP => pmet_r_0148  (cytoplasm)
   Genes: FAP7 or ADK1

71. adenylate kinase (No1)
   5.5556e-06 holo_prot_Q12055 + pmet_r_0148 => 2 ADP  (cytoplasm)
   Genes: FAP7

72. adenylate kinase (No2)
   5.5556e-06 holo_prot_P07170 + pmet_r_0148 => 2 ADP  (cytoplasm)
   Genes: ADK1

73. adenylate kinase (GTP) (No1)
   AMP + GTP + 2.3742e-06 holo_prot_P26364 => ADP + GDP  (mitochondrion)
   Genes: ADK2

74. ATP adenylyltransferase (No1)
   ADP + ATP + H+ + 2.8935e-06 holo_prot_P22108 => P(1),P(4)-bis(5'-adenosyl) tetraphosphate + phosphate  (cytoplasm)
   Genes: APA2

75. Ap4A hydrolase (No1)
   H2O + P(1),P(4)-bis(5'-adenosyl) tetraphosphate + 0.00040404 holo_prot_P49775 => 2 ADP + 2 H+  (cytoplasm)
   Genes: HNT2

76. ATP adenylyltransferase (No1)
   ADP + GTP + H+ + 2.8935e-06 holo_prot_P16550 => P1-(5'-adenosyl),P4-(5'-guanosyl) tetraphosphate + phosphate  (cytoplasm)
   Genes: APA1

77. ATP adenylyltransferase (No1)
   GDP + GTP + H+ + 2.8935e-06 holo_prot_P16550 => P(1),P(4)-bis(5'-guanosyl) tetraphosphate + phosphate  (cytoplasm)
   Genes: APA1

78. ATPase, cytosolic (arm)
   ATP + H2O => pmet_r_0227  (cytoplasm)
   Genes: (PMP1 and PMP2 and PMA1) or (PMP1 and PMP2 and PMA2) or YND1

79. ATPase, cytosolic (No1)
   9.2593e-05 holo_prot_P05030 [cytoplasm] + 9.2593e-05 holo_prot_P32903 [cytoplasm] + 9.2593e-05 holo_prot_P40975 [cytoplasm] + pmet_r_0227 [cytoplasm] => ADP [cytoplasm] + H+ [extracellular] + phosphate [cytoplasm]
   Genes: PMP1 and PMP2 and PMA1

80. ATPase, cytosolic (No2)
   9.2593e-05 holo_prot_P19657 [cytoplasm] + 9.2593e-05 holo_prot_P32903 [cytoplasm] + 9.2593e-05 holo_prot_P40975 [cytoplasm] + pmet_r_0227 [cytoplasm] => ADP [cytoplasm] + H+ [extracellular] + phosphate [cytoplasm]
   Genes: PMP1 and PMP2 and PMA2

81. deoxyadenosine deaminase (No1)
   2'-deoxyadenosine + H+ + H2O + 5.0505e-05 holo_prot_P53909 => 2'-deoxyinosine + ammonium  (cytoplasm)
   Genes: AAH1

82. nucleoside diphosphatase (No1)
   ADP + H2O + 3.5935e-06 holo_prot_P40009 => AMP + H+ + phosphate  (cytoplasm)
   Genes: YND1

83. nucleoside diphosphatase (No1)
   GDP + H2O + 2.6787e-06 holo_prot_P40009 => GMP + H+ + phosphate  (cytoplasm)
   Genes: YND1

84. nucleoside diphosphatase (No1)
   H2O + UDP + 3.4336e-06 holo_prot_P40009 => H+ + phosphate + UMP  (cytoplasm)
   Genes: YND1

85. nucleoside diphosphate kinase (No1)
   ATP + dTDP + 2.0886e-05 holo_prot_P36010 => ADP + dTTP  (cytoplasm)
   Genes: YNK1

86. nucleoside diphosphate kinase (No1)
   ATP + GDP + 1.0522e-06 holo_prot_P36010 => ADP + GTP  (cytoplasm)
   Genes: YNK1

87. nucleoside triphosphatase (arm)
   GTP + H2O => pmet_r_0804  (cytoplasm)
   Genes: FUN12 or DNM1 or YND1

88. nucleoside triphosphatase (No1)
   3.1566e-05 holo_prot_P39730 + pmet_r_0804 => GDP + H+ + phosphate  (cytoplasm)
   Genes: FUN12

89. nucleoside triphosphatase (No2)
   8.9606e-05 holo_prot_P54861 + pmet_r_0804 => GDP + H+ + phosphate  (cytoplasm)
   Genes: DNM1

90. nucleoside triphosphatase (No3)
   3.4336e-06 holo_prot_P40009 + pmet_r_0804 => GDP + H+ + phosphate  (cytoplasm)
   Genes: YND1

91. nucleoside-diphosphate kinase (ATP:UDP) (No1)
   ATP + UDP + 1.0522e-06 holo_prot_P36010 => ADP + UTP  (cytoplasm)
   Genes: YNK1

92. nucleoside triphosphatase (No1)
   H2O + UTP + 2.6864e-06 holo_prot_P40009 => H+ + phosphate + UDP  (cytoplasm)
   Genes: YND1

93. purine-nucleoside phosphorylase (No1)
   nicotinamide ribose + phosphate + 4.9603e-06 holo_prot_Q04179 + 4.9603e-06 holo_prot_Q05788 + 4.9603e-06 holo_prot_Q07938 => alpha-D-ribose 1-phosphate(2-) + H+ + nicotinamide  (cytoplasm)
   Genes: URH1 and MEU1 and PNP1

94. pyruvate kinase (arm)
   ADP + H+ + phosphoenolpyruvate => pmet_r_0962  (cytoplasm)
   Genes: CDC19 or PYK2

95. pyruvate kinase (No1)
   1.1973e-06 holo_prot_P00549 + pmet_r_0962 => ATP + pyruvate  (cytoplasm)
   Genes: CDC19

96. pyruvate kinase (No2)
   1.1973e-06 holo_prot_P52489 + pmet_r_0962 => ATP + pyruvate  (cytoplasm)
   Genes: PYK2

97. ribonucleotide reductase (arm)
   ADP + TRX1 => pmet_r_0974  (cytoplasm)
   Genes: RNR1 or RNR4 or RNR3 or RNR2

98. ribonucleotide reductase (No1)
   0.00095785 holo_prot_P21524 + pmet_r_0974 => dADP + H2O + TRX1 disulphide  (cytoplasm)
   Genes: RNR1

99. ribonucleotide reductase (No2)
   0.00095785 holo_prot_P49723 + pmet_r_0974 => dADP + H2O + TRX1 disulphide  (cytoplasm)
   Genes: RNR4

100. ribonucleotide reductase (No3)
   0.00095785 holo_prot_P21672 + pmet_r_0974 => dADP + H2O + TRX1 disulphide  (cytoplasm)
   Genes: RNR3

101. ribonucleotide reductase (No4)
   0.00095785 holo_prot_P09938 + pmet_r_0974 => dADP + H2O + TRX1 disulphide  (cytoplasm)
   Genes: RNR2

102. ribonucleotide reductase (arm)
   ADP + TRX1 => pmet_r_0975  (nucleus)
   Genes: RNR1 or RNR4 or RNR3 or RNR2

103. ribonucleotide reductase (No1)
   0.00095785 holo_prot_P21524 [cytoplasm] + pmet_r_0975 [nucleus] => dADP [nucleus] + H2O [nucleus] + TRX1 disulphide [nucleus]
   Genes: RNR1

104. ribonucleotide reductase (No2)
   0.00095785 holo_prot_P49723 [cytoplasm] + pmet_r_0975 [nucleus] => dADP [nucleus] + H2O [nucleus] + TRX1 disulphide [nucleus]
   Genes: RNR4

105. ribonucleotide reductase (No3)
   0.00095785 holo_prot_P21672 [cytoplasm] + pmet_r_0975 [nucleus] => dADP [nucleus] + H2O [nucleus] + TRX1 disulphide [nucleus]
   Genes: RNR3

106. ribonucleotide reductase (No4)
   0.00095785 holo_prot_P09938 [cytoplasm] + pmet_r_0975 [nucleus] => dADP [nucleus] + H2O [nucleus] + TRX1 disulphide [nucleus]
   Genes: RNR2

107. ribonucleotide reductase (arm)
   CDP + TRX1 => pmet_r_0977  (nucleus)
   Genes: RNR1 or RNR4 or RNR3 or RNR2

108. ribonucleotide reductase (No1)
   0.00095785 holo_prot_P21524 [cytoplasm] + pmet_r_0977 [nucleus] => dCDP [nucleus] + H2O [nucleus] + TRX1 disulphide [nucleus]
   Genes: RNR1

109. ribonucleotide reductase (No2)
   0.00095785 holo_prot_P49723 [cytoplasm] + pmet_r_0977 [nucleus] => dCDP [nucleus] + H2O [nucleus] + TRX1 disulphide [nucleus]
   Genes: RNR4

110. ribonucleotide reductase (No3)
   0.00095785 holo_prot_P21672 [cytoplasm] + pmet_r_0977 [nucleus] => dCDP [nucleus] + H2O [nucleus] + TRX1 disulphide [nucleus]
   Genes: RNR3

111. ribonucleotide reductase (No4)
   0.00095785 holo_prot_P09938 [cytoplasm] + pmet_r_0977 [nucleus] => dCDP [nucleus] + H2O [nucleus] + TRX1 disulphide [nucleus]
   Genes: RNR2

112. ribonucleotide reductase (arm)
   GDP + TRX1 => pmet_r_0978  (cytoplasm)
   Genes: RNR1 or RNR4 or RNR3 or RNR2

113. ribonucleotide reductase (No1)
   0.00095785 holo_prot_P21524 + pmet_r_0978 => dGDP + H2O + TRX1 disulphide  (cytoplasm)
   Genes: RNR1

114. nucleoside diphosphate kinase (No1)
   ATP + dGDP + 1.0522e-06 holo_prot_P36010 => ADP + dGTP  (cytoplasm)
   Genes: YNK1

115. deoxyguanylate kinase (dGMP:ATP) (reversible) (No1)
   ADP + dGDP + 7.0502e-07 holo_prot_P15454 => ATP + dGMP  (cytoplasm)
   Genes: GUK1

116. deoxyguanylate kinase (dGMP:ATP) (No1)
   ATP + dGMP + 3.0864e-06 holo_prot_P15454 => ADP + dGDP  (cytoplasm)
   Genes: GUK1

117. ribonucleotide reductase (No2)
   0.00095785 holo_prot_P49723 + pmet_r_0978 => dGDP + H2O + TRX1 disulphide  (cytoplasm)
   Genes: RNR4

118. ribonucleotide reductase (No3)
   0.00095785 holo_prot_P21672 + pmet_r_0978 => dGDP + H2O + TRX1 disulphide  (cytoplasm)
   Genes: RNR3

119. ribonucleotide reductase (No4)
   0.00095785 holo_prot_P09938 + pmet_r_0978 => dGDP + H2O + TRX1 disulphide  (cytoplasm)
   Genes: RNR2

120. ribonucleotide reductase (arm)
   GDP + TRX1 => pmet_r_0979  (nucleus)
   Genes: RNR1 or RNR4 or RNR3 or RNR2

121. ribonucleotide reductase (No1)
   0.00095785 holo_prot_P21524 [cytoplasm] + pmet_r_0979 [nucleus] => dGDP [nucleus] + H2O [nucleus] + TRX1 disulphide [nucleus]
   Genes: RNR1

122. ribonucleotide reductase (No2)
   0.00095785 holo_prot_P49723 [cytoplasm] + pmet_r_0979 [nucleus] => dGDP [nucleus] + H2O [nucleus] + TRX1 disulphide [nucleus]
   Genes: RNR4

123. ribonucleotide reductase (No3)
   0.00095785 holo_prot_P21672 [cytoplasm] + pmet_r_0979 [nucleus] => dGDP [nucleus] + H2O [nucleus] + TRX1 disulphide [nucleus]
   Genes: RNR3

124. ribonucleotide reductase (No4)
   0.00095785 holo_prot_P09938 [cytoplasm] + pmet_r_0979 [nucleus] => dGDP [nucleus] + H2O [nucleus] + TRX1 disulphide [nucleus]
   Genes: RNR2

125. sulfate adenylyltransferase (No1)
   ATP + H+ + sulphate + 1.1384e-05 holo_prot_P08536 => 5'-adenylyl sulfate + diphosphate  (cytoplasm)
   Genes: MET3

126. adenylyl-sulfate kinase (No1)
   5'-adenylyl sulfate + ATP + 6.3131e-05 holo_prot_Q02196 => 3'-phospho-5'-adenylyl sulfate + ADP + H+  (cytoplasm)
   Genes: MET14

127. sulfate adenylyltransferase (ADP) (No1)
   ADP + H+ + sulphate + 2.8935e-06 holo_prot_P16550 => 5'-adenylyl sulfate + phosphate  (cytoplasm)
   Genes: APA1

128. adenylate kinase (GTP) (reversible) (No1)
   ADP + GDP + 2.3742e-06 holo_prot_P26364 => AMP + GTP  (mitochondrion)
   Genes: ADK2

129. Ap4A hydrolase (reversible) (No1)
   2 ADP + 2 H+ + 0.00040404 holo_prot_P49775 => H2O + P(1),P(4)-bis(5'-adenosyl) tetraphosphate  (cytoplasm)
   Genes: HNT2

130. allantoate amidinohydrolase (No1)
   allantoate + H2O + 3.7037e-07 holo_prot_P25335 => urea + ureidoglycolic acid  (cytoplasm)
   Genes: DAL2

131. allantoate amidinohydrolase (reversible) (No1)
   urea + ureidoglycolic acid + 3.7037e-07 holo_prot_P25335 => allantoate + H2O  (cytoplasm)
   Genes: DAL2

132. allantoinase, reaction (reversible) (No1)
   allantoate + H+ + 6.6138e-07 holo_prot_P32375 => allantoin + H2O  (cytoplasm)
   Genes: DAL1

133. allantoinase, reaction (No1)
   allantoin + H2O + 6.6138e-07 holo_prot_P32375 => allantoate + H+  (cytoplasm)
   Genes: DAL1

134. ureidoglycolate hydrolase (No1)
   2 H+ + H2O + ureidoglycolic acid + 0.015432 holo_prot_P32459 => 2 ammonium + carbon dioxide + glyoxylate  (cytoplasm)
   Genes: DAL3

135. nucleoside diphosphatase (No1)
   CDP + H2O + 9.201e-08 holo_prot_P40009 => CMP + H+ + phosphate  (cytoplasm)
   Genes: YND1

136. nucleoside diphosphatase (No1)
   H2O + IDP + 3.4766e-06 holo_prot_P40009 => H+ + IMP + phosphate  (cytoplasm)
   Genes: YND1

137. nucleoside diphosphate kinase (No1)
   ATP + CDP + 1.0522e-06 holo_prot_P36010 => ADP + CTP  (cytoplasm)
   Genes: YNK1

138. nucleoside triphosphatase (No1)
   CTP + H2O + 9.201e-08 holo_prot_P40009 => CDP + H+ + phosphate  (cytoplasm)
   Genes: YND1

139. ribonucleotide reductase (arm)
   CDP + TRX1 => pmet_r_0976  (cytoplasm)
   Genes: RNR1 or RNR4 or RNR3 or RNR2

140. ribonucleotide reductase (No1)
   0.00095785 holo_prot_P21524 + pmet_r_0976 => dCDP + H2O + TRX1 disulphide  (cytoplasm)
   Genes: RNR1

141. nucleoside diphosphate kinase (No1)
   ATP + dCDP + 1.0522e-06 holo_prot_P36010 => ADP + dCTP  (cytoplasm)
   Genes: YNK1

142. ribonucleotide reductase (No2)
   0.00095785 holo_prot_P49723 + pmet_r_0976 => dCDP + H2O + TRX1 disulphide  (cytoplasm)
   Genes: RNR4

143. ribonucleotide reductase (No3)
   0.00095785 holo_prot_P21672 + pmet_r_0976 => dCDP + H2O + TRX1 disulphide  (cytoplasm)
   Genes: RNR3

144. ribonucleotide reductase (No4)
   0.00095785 holo_prot_P09938 + pmet_r_0976 => dCDP + H2O + TRX1 disulphide  (cytoplasm)
   Genes: RNR2

145. nucleoside diphosphate kinase (No1)
   ATP + IDP + 1.0522e-06 holo_prot_P36010 => ADP + ITP  (cytoplasm)
   Genes: YNK1

146. nucleoside triphosphatase (No1)
   H2O + ITP + 2.638e-06 holo_prot_P40009 => H+ + IDP + phosphate  (cytoplasm)
   Genes: YND1

147. nucleoside diphosphate kinase (No1)
   ATP + dIDP + 1.0522e-06 holo_prot_P36010 => ADP + dITP  (cytoplasm)
   Genes: YNK1

148. nucleoside diphosphate kinase (reversible) (No1)
   ADP + dITP + 2.0886e-05 holo_prot_P36010 => ATP + dIDP  (cytoplasm)
   Genes: YNK1

149. nucleoside diphosphate kinase (No1)
   ATP + dUDP + 1.0522e-06 holo_prot_P36010 => ADP + dUTP  (cytoplasm)
   Genes: YNK1

150. nucleoside diphosphate kinase (reversible) (No1)
   ADP + dUTP + 2.0886e-05 holo_prot_P36010 => ATP + dUDP  (cytoplasm)
   Genes: YNK1

151. phosphoglucomutase (arm)
   D-glucose 6-phosphate => pmet_r_0888  (cytoplasm)
   Genes: PGM2 or PGM1

152. phosphoglucomutase (No1)
   1.292e-06 holo_prot_P37012 + pmet_r_0888 => D-glucose 1-phosphate  (cytoplasm)
   Genes: PGM2

153. phosphoglucomutase (reversible) (arm)
   D-glucose 1-phosphate => pmet_r_0888_REV  (cytoplasm)
   Genes: PGM2 or PGM1

154. phosphoglucomutase (reversible) (No1)
   1.292e-06 holo_prot_P37012 + pmet_r_0888_REV => D-glucose 6-phosphate  (cytoplasm)
   Genes: PGM2

155. phosphoglucomutase (reversible) (No2)
   1.292e-06 holo_prot_P33401 + pmet_r_0888_REV => D-glucose 6-phosphate  (cytoplasm)
   Genes: PGM1

156. phosphoglucomutase (No2)
   1.292e-06 holo_prot_P33401 + pmet_r_0888 => D-glucose 1-phosphate  (cytoplasm)
   Genes: PGM1

Genes: PDE1, PDE2, ISN1, ADE6, AAH1, APT2, APT1, ADO1, AMD1, CYR1, FAP7, ADK1, ADK2, ADE13, ADE12, MET14, DAL2, DAL1, HNT2, APA2, APA1, PMP1, PMP2, PMA1, PMA2, YND1, GUK1, ADE8, GUA1, GUD1, HPT1, IMD2, IMD3, IMD4, ADE16, ADE17, YNK1, FUN12, DNM1, ADE57, PGM2, PGM1, PRM15, ADE1, ADE2, ADE4, PRS1, PRS2, PRS3, PRS4, PRS5, URH1, MEU1, PNP1, CDC19, PYK2, RNR1, RNR4, RNR3, RNR2, MET3, DAL3

Subsystem: Purine metabolism